One subsystem of EMBL GEMs Oscillatoriales cyanobacterium JSC 12, a genome-scale metabolic model of Oscillatoriales cyanobacterium JSC 12: 98 reactions and 15 genes.
The model file names no subsystems; reactions are grouped by the subsystem or pathway that their identifiers have in BiGG, VMH, KEGG or MetaCyc, so a group may be only a fragment of its pathway.

1. Acyl-(acyl carrier protein):phosphate acyltransferase (C12:0)
   Dodecanoyl-ACP (n-C12:0ACP) + H+ + Phosphate -> Acyl carrier protein + Dodecanoly-phosphate (n-C12:0)  (cytosol)
   Genes: WP_009555344.1

2. Acylphosphatase (C12:0)
   Dodecanoly-phosphate (n-C12:0) + H2O -> Dodecanoate (n-C12:0) + 2 H+ + Phosphate  (cytosol)
   Genes: WP_009556638.1

3. 2-acyl-glycerophospho-ethanolamine acyltransferase (n-C12:0)
   2-Acyl-sn-glycero-3-phosphoethanolamine (n-C12:0) + ATP + Dodecanoate (n-C12:0) -> AMP + Phosphatidylethanolamine (didodecanoyl, n-C12:0) + Diphosphate  (cytosol)
   Genes: WP_009556190.1

4. 2-acyl-glycerophospho-glycerol acyltransferase (n-C12:0)
   2-Acyl-sn-glycero-3-phosphoglycerol (n-C12:0) + ATP + Dodecanoate (n-C12:0) -> AMP + Phosphatidylglycerol (didodecanoyl, n-C12:0) + Diphosphate  (cytosol)
   Genes: WP_009556190.1

5. Acyl-(acyl carrier protein):phosphate acyltransferase (C14:0)
   H+ + Myristoyl-ACP (n-C14:0ACP) + Phosphate -> Acyl carrier protein + Tetradecanoyl-phosphate (n-C14:0)  (cytosol)
   Genes: WP_009555344.1

6. Acylphosphatase (C14:0)
   H2O + Tetradecanoyl-phosphate (n-C14:0) -> 2 H+ + Phosphate + Tetradecanoate (n-C14:0)  (cytosol)
   Genes: WP_009556638.1

7. 2-acyl-glycerophospho-ethanolamine acyltransferase (n-C14:0)
   2-Acyl-sn-glycero-3-phosphoethanolamine (n-C14:0) + ATP + Tetradecanoate (n-C14:0) -> AMP + Phosphatidylethanolamine (ditetradecanoyl, n-C14:0) + Diphosphate  (cytosol)
   Genes: WP_009556190.1

8. 2-acyl-glycerophospho-glycerol acyltransferase (n-C14:0)
   2-Acyl-sn-glycero-3-phosphoglycerol (n-C14:0) + ATP + Tetradecanoate (n-C14:0) -> AMP + Phosphatidylglycerol (ditetradecanoyl, n-C14:0) + Diphosphate  (cytosol)
   Genes: WP_009556190.1

9. Acyl-(acyl carrier protein):phosphate acyltransferase (C14:1)
   H+ + Phosphate + Cis-tetradec-7-enoyl-[acyl-carrier protein] (n-C14:1) -> Acyl carrier protein + Tetradecanoyl-phosphate (n-C14:1)  (cytosol)
   Genes: WP_009555344.1

10. Acylphosphatase (C14:1)
   H2O + Tetradecanoyl-phosphate (n-C14:1) -> 2 H+ + Phosphate + Tetradecenoate (n-C14:1)  (cytosol)
   Genes: WP_009556638.1

11. 2-acyl-glycerophospho-ethanolamine acyltransferase (n-C14:1)
   2-Acyl-sn-glycero-3-phosphoethanolamine (n-C14:1) + ATP + Tetradecenoate (n-C14:1) -> AMP + Phosphatidylethanolamine (ditetradec-7-enoyl, n-C14:1) + Diphosphate  (cytosol)
   Genes: WP_009556190.1

12. 2-acyl-glycerophospho-glycerol acyltransferase (n-C14:1)
   2-Acyl-sn-glycero-3-phosphoglycerol (n-C14:1) + ATP + Tetradecenoate (n-C14:1) -> AMP + Phosphatidylglycerol (ditetradec-7-enoyl, n-C14:1) + Diphosphate  (cytosol)
   Genes: WP_009556190.1

13. Acyl-(acyl carrier protein):phosphate acyltransferase (C16:0)
   H+ + Palmitoyl-ACP (n-C16:0ACP) + Phosphate -> Acyl carrier protein + Hexadecanoyl-phosphate (n-C16:0)  (cytosol)
   Genes: WP_009555344.1

14. Acylphosphatase (C16:0)
   H2O + Hexadecanoyl-phosphate (n-C16:0) -> 2 H+ + Hexadecanoate (n-C16:0) + Phosphate  (cytosol)
   Genes: WP_009556638.1

15. 2-acyl-glycerophospho-ethanolamine acyltransferase (n-C16:0), EC 2.3.1.40
   2-Acyl-sn-glycero-3-phosphoethanolamine (n-C16:0) + ATP + Hexadecanoate (n-C16:0) -> AMP + Phosphatidylethanolamine (dihexadecanoyl, n-C16:0) + Diphosphate  (cytosol)
   Genes: WP_009556190.1

16. 2-acyl-glycerophospho-glycerol acyltransferase (n-C16:0)
   2-Acyl-sn-glycero-3-phosphoglycerol (n-C16:0) + ATP + Hexadecanoate (n-C16:0) -> AMP + Phosphatidylglycerol (dihexadecanoyl, n-C16:0) + Diphosphate  (cytosol)
   Genes: WP_009556190.1

17. Acyl-(acyl carrier protein):phosphate acyltransferase (C16:1)
   H+ + Cis-hexadec-9-enoyl-[acyl-carrier protein] (n-C16:1) + Phosphate -> Acyl carrier protein + Hexadecanoyl-phosphate (n-C16:1)  (cytosol)
   Genes: WP_009555344.1

18. Acylphosphatase (C16:1)
   H2O + Hexadecanoyl-phosphate (n-C16:1) -> 2 H+ + Hexadecenoate (n-C16:1) + Phosphate  (cytosol)
   Genes: WP_009556638.1

19. 2-acyl-glycerophospho-ethanolamine acyltransferase (n-C16:1)
   2-Acyl-sn-glycero-3-phosphoethanolamine (n-C16:1) + ATP + Hexadecenoate (n-C16:1) -> AMP + Phosphatidylethanolamine (dihexadec-9enoyl, n-C16:1) + Diphosphate  (cytosol)
   Genes: WP_009556190.1

20. 2-acyl-glycerophospho-glycerol acyltransferase (n-C16:1)
   2-Acyl-sn-glycero-3-phosphoglycerol (n-C16:1) + ATP + Hexadecenoate (n-C16:1) -> AMP + Phosphatidylglycerol (dihexadec-9-enoyl, n-C16:1) + Diphosphate  (cytosol)
   Genes: WP_009556190.1

21. Acyl-(acyl carrier protein):phosphate acyltransferase (C18:0)
   H+ + Octadecanoyl-ACP (n-C18:0ACP) + Phosphate -> Acyl carrier protein + Octadecanoyl-phosphate (n-C18:0)  (cytosol)
   Genes: WP_009555344.1

22. Acylphosphatase (C18:0)
   H2O + Octadecanoyl-phosphate (n-C18:0) -> 2 H+ + Octadecanoate (n-C18:0) + Phosphate  (cytosol)
   Genes: WP_009556638.1

23. 2-acyl-glycerophospho-ethanolamine acyltransferase (n-C18:0), EC 2.3.1.40
   2-Acyl-sn-glycero-3-phosphoethanolamine (n-C18:0) + ATP + Octadecanoate (n-C18:0) -> AMP + Phosphatidylethanolamine (dioctadecanoyl, n-C18:0) + Diphosphate  (cytosol)
   Genes: WP_009556190.1

24. 2-acyl-glycerophospho-glycerol acyltransferase (n-C18:0)
   2-Acyl-sn-glycero-3-phosphoglycerol (n-C18:0) + ATP + Octadecanoate (n-C18:0) -> AMP + Phosphatidylglycerol (dioctadecanoyl, n-C18:0) + Diphosphate  (cytosol)
   Genes: WP_009556190.1

25. Acyl-(acyl carrier protein):phosphate acyltransferase (C18:1)
   H+ + Cis-octadec-11-enoyl-[acyl-carrier protein] (n-C18:1) + Phosphate -> Acyl carrier protein + Octadecanoyl-phosphate (n-C18:1)  (cytosol)
   Genes: WP_009555344.1

26. Acylphosphatase (C18:1)
   H2O + Octadecanoyl-phosphate (n-C18:1) -> 2 H+ + Octadecenoate (n-C18:1) + Phosphate  (cytosol)
   Genes: WP_009556638.1

27. 2-acyl-glycerophospho-ethanolamine acyltransferase (n-C18:1)
   2-Acyl-sn-glycero-3-phosphoethanolamine (n-C18:1) + ATP + Octadecenoate (n-C18:1) -> AMP + Phosphatidylethanolamine (dioctadec-11-enoyl, n-C18:1) + Diphosphate  (cytosol)
   Genes: WP_009556190.1

28. 2-acyl-glycerophospho-glycerol acyltransferase (n-C18:1)
   2-Acyl-sn-glycero-3-phosphoglycerol (n-C18:1) + ATP + Octadecenoate (n-C18:1) -> AMP + Phosphatidylglycerol (dioctadec-11-enoyl, n-C18:1) + Diphosphate  (cytosol)
   Genes: WP_009556190.1

29. Diacylglycerol kinase (n-C18:1)
   1,2-Diacyl-sn-glycerol (dioctadec-11-enoyl, n-C18:1) + ATP -> ADP + H+ + 1,2-dioctadec-11-enoyl-sn-glycerol 3-phosphate  (cytosol)
   Genes: WP_009554381.1

30. CDP-diacylglycerol synthetase (n-C18:1), EC 2.7.7.41
   CTP + H+ + 1,2-dioctadec-11-enoyl-sn-glycerol 3-phosphate -> CDP-1,2-dioctadec-11-enoylglycerol + Diphosphate  (cytosol)
   Genes: WP_009769308.1

31. Phosphatidylglycerol synthase (n-C18:1), EC 2.7.8.5
   CDP-1,2-dioctadec-11-enoylglycerol + Glycerol 3-phosphate -> CMP + H+ + Phosphatidylglycerophosphate (dioctadec-11-enoyl, n-C18:1)  (cytosol)
   Genes: WP_009556364.1

32. Lysophospholipase L2 (2-acylglycerophosphoethanolamine, n-C16:0), EC 3.1.1.5
   2-Acyl-sn-glycero-3-phosphoethanolamine (n-C16:0) + H2O -> Sn-Glycero-3-phosphoethanolamine + H+ + Hexadecanoate (n-C16:0)  (cytosol)
   Genes: WP_051164029.1

33. Glycerophosphodiester phosphodiesterase (Glycerophosphoethanolamine), EC 3.1.4.46
   Sn-Glycero-3-phosphoethanolamine + H2O -> Ethanolamine + Glycerol 3-phosphate + H+  (cytosol)
   Genes: WP_009768887.1

34. Glycerol-3-phosphate acyltransferase (C12:0), EC 2.3.1.15
   Dodecanoyl-ACP (n-C12:0ACP) + Glycerol 3-phosphate -> 1-dodecanoyl-sn-glycerol 3-phosphate + Acyl carrier protein  (cytosol)
   Genes: WP_009555344.1

35. 1-tetradecanoyl-sn-glycerol 3-phosphate O-acyltransferase (n-C12:0), EC 2.3.1.51
   1-dodecanoyl-sn-glycerol 3-phosphate + Dodecanoyl-ACP (n-C12:0ACP) -> Acyl carrier protein + 1,2-didodecanoyl-sn-glycerol 3-phosphate  (cytosol)
   Genes: WP_009555965.1

36. Phosphatidate phosphatase (n-C12:0)
   H2O + 1,2-didodecanoyl-sn-glycerol 3-phosphate -> 1,2-Diacyl-sn-glycerol (didodecanoyl, n-C12:0) + Phosphate  (cytosol)

37. Diacylglycerol kinase (n-C12:0)
   1,2-Diacyl-sn-glycerol (didodecanoyl, n-C12:0) + ATP -> ADP + H+ + 1,2-didodecanoyl-sn-glycerol 3-phosphate  (cytosol)
   Genes: WP_009554381.1

38. Glycerol-3-phosphate acyltransferase (C14:0), EC 2.3.1.15
   Glycerol 3-phosphate + Myristoyl-ACP (n-C14:0ACP) -> 1-tetradecanoyl-sn-glycerol 3-phosphate + Acyl carrier protein  (cytosol)
   Genes: WP_009555344.1

39. 1-tetradecanoyl-sn-glycerol 3-phosphate O-acyltransferase (n-C14:0), EC 2.3.1.51
   1-tetradecanoyl-sn-glycerol 3-phosphate + Myristoyl-ACP (n-C14:0ACP) -> Acyl carrier protein + 1,2-ditetradecanoyl-sn-glycerol 3-phosphate  (cytosol)
   Genes: WP_009555965.1

40. Phosphatidate phosphatase (n-C14:0)
   H2O + 1,2-ditetradecanoyl-sn-glycerol 3-phosphate -> 1,2-Diacyl-sn-glycerol (ditetradecanoyl, n-C14:0) + Phosphate  (cytosol)

41. Diacylglycerol kinase (n-C14:0)
   1,2-Diacyl-sn-glycerol (ditetradecanoyl, n-C14:0) + ATP -> ADP + H+ + 1,2-ditetradecanoyl-sn-glycerol 3-phosphate  (cytosol)
   Genes: WP_009554381.1

42. Glycerol-3-phosphate acyltransferase (C16:0), EC 2.3.1.15
   Glycerol 3-phosphate + Palmitoyl-ACP (n-C16:0ACP) -> 1-hexadecanoyl-sn-glycerol 3-phosphate + Acyl carrier protein  (cytosol)
   Genes: WP_009555344.1 or WP_036616443.1

43. 1-hexadecanoyl-sn-glycerol 3-phosphate O-acyltransferase (n-C16:0), EC 2.3.1.51
   1-hexadecanoyl-sn-glycerol 3-phosphate + Palmitoyl-ACP (n-C16:0ACP) -> Acyl carrier protein + 1,2-dihexadecanoyl-sn-glycerol 3-phosphate  (cytosol)
   Genes: WP_009555339.1 or WP_009555965.1 or WP_009557013.1

44. CDP-diacylglycerol synthetase (n-C16:0), EC 2.7.7.41
   CTP + H+ + 1,2-dihexadecanoyl-sn-glycerol 3-phosphate -> CDP-1,2-dihexadecanoylglycerol + Diphosphate  (cytosol)
   Genes: WP_009769308.1

45. Phosphatidylglycerol synthase (n-C16:0), EC 2.7.8.5
   CDP-1,2-dihexadecanoylglycerol + Glycerol 3-phosphate -> CMP + H+ + Phosphatidylglycerophosphate (dihexadecanoyl, n-C16:0)  (cytosol)
   Genes: WP_009556364.1

46. Phosphatidylserine syntase (n-C16:0), EC 2.7.8.8
   CDP-1,2-dihexadecanoylglycerol + L-Serine -> CMP + H+ + Phosphatidylserine (dihexadecanoyl, n-C16:0)  (cytosol)

47. Phosphatidylserine decarboxylase (n-C16:0), EC 4.1.1.65
   H+ + Phosphatidylserine (dihexadecanoyl, n-C16:0) -> CO2 + Phosphatidylethanolamine (dihexadecanoyl, n-C16:0)  (cytosol)

48. Glycerol-3-phosphate acyltransferase (C16:1), EC 2.3.1.15
   Glycerol 3-phosphate + Cis-hexadec-9-enoyl-[acyl-carrier protein] (n-C16:1) -> 1-hexadec-9-enoyl-sn-glycerol 3-phosphate + Acyl carrier protein  (cytosol)
   Genes: WP_009555344.1 or WP_036616443.1

49. 1-hexadec-7-enoyl-sn-glycerol 3-phosphate O-acyltransferase (n-C16:1), EC 2.3.1.51
   1-hexadec-9-enoyl-sn-glycerol 3-phosphate + Cis-hexadec-9-enoyl-[acyl-carrier protein] (n-C16:1) -> Acyl carrier protein + 1,2-dihexadec-9-enoyl-sn-glycerol 3-phosphate  (cytosol)
   Genes: WP_009555339.1 or WP_009555965.1

50. CDP-diacylglycerol synthetase (n-C16:1), EC 2.7.7.41
   CTP + H+ + 1,2-dihexadec-9-enoyl-sn-glycerol 3-phosphate -> CDP-1,2-dihexadec-9-enoylglycerol + Diphosphate  (cytosol)
   Genes: WP_009769308.1

51. Phosphatidylglycerol synthase (n-C16:1), EC 2.7.8.5
   CDP-1,2-dihexadec-9-enoylglycerol + Glycerol 3-phosphate -> CMP + H+ + Phosphatidylglycerophosphate (dihexadec-9-enoyl, n-C16:1)  (cytosol)
   Genes: WP_009556364.1

52. Glycerol-3-phosphate acyltransferase (C18:0), EC 2.3.1.15
   Glycerol 3-phosphate + Octadecanoyl-ACP (n-C18:0ACP) -> 1-octadecanoyl-sn-glycerol 3-phosphate + Acyl carrier protein  (cytosol)
   Genes: WP_009555344.1 or WP_036616443.1

53. 1-octadecanoyl-sn-glycerol 3-phosphate O-acyltransferase (n-C18:0), EC 2.3.1.51
   1-octadecanoyl-sn-glycerol 3-phosphate + Octadecanoyl-ACP (n-C18:0ACP) -> Acyl carrier protein + 1,2-dioctadecanoyl-sn-glycerol 3-phosphate  (cytosol)
   Genes: WP_009555339.1 or WP_009555965.1

54. CDP-diacylglycerol synthetase (n-C18:0), EC 2.7.7.41
   CTP + H+ + 1,2-dioctadecanoyl-sn-glycerol 3-phosphate -> CDP-1,2-dioctadecanoylglycerol + Diphosphate  (cytosol)
   Genes: WP_009769308.1

55. Phosphatidylglycerol synthase (n-C18:0), EC 2.7.8.5
   CDP-1,2-dioctadecanoylglycerol + Glycerol 3-phosphate -> CMP + H+ + Phosphatidylglycerophosphate (dioctadecanoyl, n-C18:0)  (cytosol)
   Genes: WP_009556364.1

56. Phosphatidylserine syntase (n-C18:0), EC 2.7.8.8
   CDP-1,2-dioctadecanoylglycerol + L-Serine -> CMP + H+ + Phosphatidylserine (dioctadecanoyl, n-C18:0)  (cytosol)

57. Phosphatidylserine decarboxylase (n-C18:0), EC 4.1.1.65
   H+ + Phosphatidylserine (dioctadecanoyl, n-C18:0) -> CO2 + Phosphatidylethanolamine (dioctadecanoyl, n-C18:0)  (cytosol)

58. Glycerol-3-phosphate acyltransferase (C18:1), EC 2.3.1.15
   Glycerol 3-phosphate + Cis-octadec-11-enoyl-[acyl-carrier protein] (n-C18:1) -> 1-octadec-11-enoyl-sn-glycerol 3-phosphate + Acyl carrier protein  (cytosol)
   Genes: WP_009555344.1 or WP_036616443.1

59. 1-octadec-7-enoyl-sn-glycerol 3-phosphate O-acyltransferase (n-C18:1), EC 2.3.1.51
   1-octadec-11-enoyl-sn-glycerol 3-phosphate + Cis-octadec-11-enoyl-[acyl-carrier protein] (n-C18:1) -> Acyl carrier protein + 1,2-dioctadec-11-enoyl-sn-glycerol 3-phosphate  (cytosol)
   Genes: WP_009555339.1 or WP_009555965.1

60. Glycerol-3-phosphate dehydrogenase (NAD), EC 1.1.1.94
   Glycerol 3-phosphate + NAD+ <-> Dihydroxyacetone phosphate + H+ + NADH  (cytosol)
   Genes: WP_009555332.1 or WP_036614401.1

61. Lysophospholipase L2 (2-acylglycerophosphoethanolamine, n-C18:0), EC 3.1.1.5
   2-Acyl-sn-glycero-3-phosphoethanolamine (n-C18:0) + H2O -> Sn-Glycero-3-phosphoethanolamine + H+ + Octadecanoate (n-C18:0)  (cytosol)
   Genes: WP_051164029.1

62. Phosphatidate phosphatase (periplasmic, n-C18:1)
   H2O + 1,2-dioctadec-11-enoyl-sn-glycerol 3-phosphate -> 1,2-Diacyl-sn-glycerol (dioctadec-11-enoyl, n-C18:1) + Phosphate  (periplasm)

63. Phosphatidylglycerol phosphate phosphatase (periplasm, n-C16:0), EC 3.1.3.27
   H2O + Phosphatidylglycerophosphate (dihexadecanoyl, n-C16:0) -> Phosphatidylglycerol (dihexadecanoyl, n-C16:0) + Phosphate  (periplasm)

64. Phospholipase A1 (phosphatidylglycerol, n-C16:0) (periplasm)
   H2O + Phosphatidylglycerol (dihexadecanoyl, n-C16:0) -> 2-Acyl-sn-glycero-3-phosphoglycerol (n-C16:0) + H+ + Hexadecanoate (n-C16:0)  (periplasm)

65. Phospholipase A2 (phosphatidylglycerol, n-C16:0) (periplasm)
   H2O + Phosphatidylglycerol (dihexadecanoyl, n-C16:0) -> 1-Acyl-sn-glycero-3-phosphoglycerol (n-C16:0) + H+ + Hexadecanoate (n-C16:0)  (periplasm)

66. Lysophospholipase L1 (2-acylglycerophosphoglycerol, n-C16:0) (periplasm)
   1-Acyl-sn-glycero-3-phosphoglycerol (n-C16:0) + H2O -> Glycerophosphoglycerol + H+ + Hexadecanoate (n-C16:0)  (periplasm)
   Genes: WP_009768940.1

67. Phosphatidylglycerol phosphate phosphatase (periplasm, n-C16:1), EC 3.1.3.27
   H2O + Phosphatidylglycerophosphate (dihexadec-9-enoyl, n-C16:1) -> Phosphatidylglycerol (dihexadec-9-enoyl, n-C16:1) + Phosphate  (periplasm)

68. Phospholipase A1 (phosphatidylglycerol, n-C16:1) (periplasm)
   H2O + Phosphatidylglycerol (dihexadec-9-enoyl, n-C16:1) -> 2-Acyl-sn-glycero-3-phosphoglycerol (n-C16:1) + H+ + Hexadecenoate (n-C16:1)  (periplasm)

69. Phospholipase A2 (phosphatidylglycerol, n-C16:1) (periplasm)
   H2O + Phosphatidylglycerol (dihexadec-9-enoyl, n-C16:1) -> 1-Acyl-sn-glycero-3-phosphoglycerol (n-C16:1) + H+ + Hexadecenoate (n-C16:1)  (periplasm)

70. Lysophospholipase L1 (2-acylglycerophosphoglycerol, n-C16:1) (periplasm)
   1-Acyl-sn-glycero-3-phosphoglycerol (n-C16:1) + H2O -> Glycerophosphoglycerol + H+ + Hexadecenoate (n-C16:1)  (periplasm)
   Genes: WP_009768940.1

71. Phosphatidylglycerol phosphate phosphatase (periplasm, n-C18:0), EC 3.1.3.27
   H2O + Phosphatidylglycerophosphate (dioctadecanoyl, n-C18:0) -> Phosphatidylglycerol (dioctadecanoyl, n-C18:0) + Phosphate  (periplasm)

72. Phospholipase A1 (phosphatidylglycerol, n-C18:0) (periplasm)
   H2O + Phosphatidylglycerol (dioctadecanoyl, n-C18:0) -> 2-Acyl-sn-glycero-3-phosphoglycerol (n-C18:0) + H+ + Octadecanoate (n-C18:0)  (periplasm)

73. Phospholipase A2 (phosphatidylglycerol, n-C18:0) (periplasm)
   H2O + Phosphatidylglycerol (dioctadecanoyl, n-C18:0) -> 1-Acyl-sn-glycero-3-phosphoglycerol (n-C18:0) + H+ + Octadecanoate (n-C18:0)  (periplasm)

74. Lysophospholipase L1 (2-acylglycerophosphoglycerol, n-C18:0) (periplasm)
   1-Acyl-sn-glycero-3-phosphoglycerol (n-C18:0) + H2O -> Glycerophosphoglycerol + H+ + Octadecanoate (n-C18:0)  (periplasm)
   Genes: WP_009768940.1

75. Phosphatidylglycerol phosphate phosphatase (periplasm, n-C18:1), EC 3.1.3.27
   H2O + Phosphatidylglycerophosphate (dioctadec-11-enoyl, n-C18:1) -> Phosphatidylglycerol (dioctadec-11-enoyl, n-C18:1) + Phosphate  (periplasm)

76. Phospholipase A1 (phosphatidylglycerol, n-C18:1) (periplasm)
   H2O + Phosphatidylglycerol (dioctadec-11-enoyl, n-C18:1) -> 2-Acyl-sn-glycero-3-phosphoglycerol (n-C18:1) + H+ + Octadecenoate (n-C18:1)  (periplasm)

77. Phospholipase A2 (phosphatidylglycerol, n-C18:1) (periplasm)
   H2O + Phosphatidylglycerol (dioctadec-11-enoyl, n-C18:1) -> 1-Acyl-sn-glycero-3-phosphoglycerol (n-C18:1) + H+ + Octadecenoate (n-C18:1)  (periplasm)

78. Lysophospholipase L1 (2-acylglycerophosphoglycerol, n-C18:1) (periplasm)
   1-Acyl-sn-glycero-3-phosphoglycerol (n-C18:1) + H2O -> Glycerophosphoglycerol + H+ + Octadecenoate (n-C18:1)  (periplasm)
   Genes: WP_009768940.1

79. Phospholipase A1 (phosphatidylethanolamine, n-C12:0) (periplasm)
   H2O + Phosphatidylethanolamine (didodecanoyl, n-C12:0) -> 2-Acyl-sn-glycero-3-phosphoethanolamine (n-C12:0) + Dodecanoate (n-C12:0) + H+  (periplasm)

80. Phospholipase A1 (phosphatidylethanolamine, n-C14:0) (periplasm)
   H2O + Phosphatidylethanolamine (ditetradecanoyl, n-C14:0) -> 2-Acyl-sn-glycero-3-phosphoethanolamine (n-C14:0) + H+ + Tetradecanoate (n-C14:0)  (periplasm)

81. Phospholipase A1 (phosphatidylethanolamine, n-C14:1) (periplasm)
   H2O + Phosphatidylethanolamine (ditetradec-7-enoyl, n-C14:1) -> 2-Acyl-sn-glycero-3-phosphoethanolamine (n-C14:1) + H+ + Tetradecenoate (n-C14:1)  (periplasm)

82. Phospholipase A1 (phosphatidylethanolamine, n-C16:0) (periplasm), EC 3.1.1.32
   H2O + Phosphatidylethanolamine (dihexadecanoyl, n-C16:0) -> 2-Acyl-sn-glycero-3-phosphoethanolamine (n-C16:0) + H+ + Hexadecanoate (n-C16:0)  (periplasm)

83. Phospholipase A1 (phosphatidylethanolamine, n-C16:1) (periplasm)
   H2O + Phosphatidylethanolamine (dihexadec-9enoyl, n-C16:1) -> 2-Acyl-sn-glycero-3-phosphoethanolamine (n-C16:1) + H+ + Hexadecenoate (n-C16:1)  (periplasm)

84. Phospholipase A1 (phosphatidylethanolamine, n-C18:0) (periplasm), EC 3.1.1.32
   H2O + Phosphatidylethanolamine (dioctadecanoyl, n-C18:0) -> 2-Acyl-sn-glycero-3-phosphoethanolamine (n-C18:0) + H+ + Octadecanoate (n-C18:0)  (periplasm)

85. Phospholipase A1 (phosphatidylethanolamine, n-C18:1) (periplasm)
   H2O + Phosphatidylethanolamine (dioctadec-11-enoyl, n-C18:1) -> 2-Acyl-sn-glycero-3-phosphoethanolamine (n-C18:1) + H+ + Octadecenoate (n-C18:1)  (periplasm)

86. Phospholipase A1 (phosphatidylglycerol, n-C12:0) (periplasm)
   H2O + Phosphatidylglycerol (didodecanoyl, n-C12:0) -> 2-Acyl-sn-glycero-3-phosphoglycerol (n-C12:0) + Dodecanoate (n-C12:0) + H+  (periplasm)

87. Phospholipase A1 (phosphatidylglycerol, n-C14:0) (periplasm)
   H2O + Phosphatidylglycerol (ditetradecanoyl, n-C14:0) -> 2-Acyl-sn-glycero-3-phosphoglycerol (n-C14:0) + H+ + Tetradecanoate (n-C14:0)  (periplasm)

88. Phospholipase A1 (phosphatidylglycerol, n-C14:1) (periplasm)
   H2O + Phosphatidylglycerol (ditetradec-7-enoyl, n-C14:1) -> 2-Acyl-sn-glycero-3-phosphoglycerol (n-C14:1) + H+ + Tetradecenoate (n-C14:1)  (periplasm)

89. Phospholipase A2 (phosphatidate, n-C12:0) (periplasm), EC 3.1.1.4
   H2O + 1,2-didodecanoyl-sn-glycerol 3-phosphate -> 1-dodecanoyl-sn-glycerol 3-phosphate + Dodecanoate (n-C12:0) + H+  (periplasm)

90. Lysophospholipase L1 (2-acylglycerophosphotidate, n-C12:0) (periplasm), EC 3.1.1.5
   1-dodecanoyl-sn-glycerol 3-phosphate + H2O -> Dodecanoate (n-C12:0) + Glycerol 3-phosphate + H+  (periplasm)
   Genes: WP_009768940.1

91. Phospholipase A2 (phosphatidate, n-C14:0) (periplasm), EC 3.1.1.4
   H2O + 1,2-ditetradecanoyl-sn-glycerol 3-phosphate -> 1-tetradecanoyl-sn-glycerol 3-phosphate + H+ + Tetradecanoate (n-C14:0)  (periplasm)

92. Lysophospholipase L1 (2-acylglycerophosphotidate, n-C14:0) (periplasm), EC 3.1.1.5
   1-tetradecanoyl-sn-glycerol 3-phosphate + H2O -> Glycerol 3-phosphate + H+ + Tetradecanoate (n-C14:0)  (periplasm)
   Genes: WP_009768940.1

93. Phospholipase A2 (phosphatidate, n-C16:0) (periplasm), EC 3.1.1.4
   H2O + 1,2-dihexadecanoyl-sn-glycerol 3-phosphate -> 1-hexadecanoyl-sn-glycerol 3-phosphate + H+ + Hexadecanoate (n-C16:0)  (periplasm)

94. Lysophospholipase L1 (2-acylglycerophosphotidate, n-C16:0) (periplasm), EC 3.1.1.5
   1-hexadecanoyl-sn-glycerol 3-phosphate + H2O -> Glycerol 3-phosphate + H+ + Hexadecanoate (n-C16:0)  (periplasm)
   Genes: WP_009768940.1

95. Phospholipase A2 (phosphatidate, n-C16:1) (periplasm)
   H2O + 1,2-dihexadec-9-enoyl-sn-glycerol 3-phosphate -> 1-hexadec-9-enoyl-sn-glycerol 3-phosphate + H+ + Hexadecenoate (n-C16:1)  (periplasm)

96. Lysophospholipase L1 (2-acylglycerophosphotidate, n-C16:1) (periplasm)
   1-hexadec-9-enoyl-sn-glycerol 3-phosphate + H2O -> Glycerol 3-phosphate + H+ + Hexadecenoate (n-C16:1)  (periplasm)
   Genes: WP_009768940.1

97. Phospholipase A2 (phosphatidate, n-C18:0) (periplasm), EC 3.1.1.4
   H2O + 1,2-dioctadecanoyl-sn-glycerol 3-phosphate -> 1-octadecanoyl-sn-glycerol 3-phosphate + H+ + Octadecanoate (n-C18:0)  (periplasm)

98. Lysophospholipase L1 (2-acylglycerophosphotidate, n-C18:0) (periplasm), EC 3.1.1.5
   1-octadecanoyl-sn-glycerol 3-phosphate + H2O -> Glycerol 3-phosphate + H+ + Octadecanoate (n-C18:0)  (periplasm)
   Genes: WP_009768940.1

Genes: WP_009556190.1, WP_009555344.1, WP_009555965.1, WP_009555339.1, WP_009557013.1, WP_009556638.1, WP_009554381.1, WP_009769308.1, WP_036616443.1, WP_009555332.1, WP_036614401.1, WP_009768887.1, WP_009768940.1, WP_051164029.1, WP_009556364.1

Subsystem: Glycerophospholipid metabolism